# Spliceosome - Protobothrops mucrosquamatus (Taiwan habu)
KEGG pathway pmur03040
Organism: Protobothrops mucrosquamatus (Taiwan habu) (Eukaryotes > Animals > Reptiles > Squamata)
Genes are placed on KEGG's reference pathway by orthology. The organism may not use every step.
Class: Genetic Information Processing > Transcription

After transcription, eukaryotic mRNA precursors contain protein-coding exons and noncoding introns. In the following splicing, introns are excised and exons are joined by a macromolecular complex, the spliceosome. The standard spliceosome is made up of five small nuclear ribonucleoproteins (snRNPs), U1, U2, U4, U5, and U6 snRNPs, and several spliceosome-associated proteins (SAPs). Spliceosomes are not a simple stable complex, but a dynamic family of particles that assemble on the mRNA precursor and help fold it into a conformation that allows transesterification to proceed. Various spliceosome forms (e.g. A-, B- and C-complexes) have been identified.

## Genes
  107289938: heat shock 70 kDa protein 1B-like [K03283]
  107289939: heat shock 70 kDa protein II-like [K03283]
  HSPA8 (107292332): heat shock cognate 71 kDa protein [K03283]
  107293382: heat shock cognate 71 kDa protein [K03283]
  SNW1 (107284541): SNW domain-containing protein 1 [K06063]
  PPIE (107283717): peptidyl-prolyl isomerase E (cyclophilin E) [K09564; EC 5.2.1.8]
  PPIH (107291390): peptidyl-prolyl isomerase H (cyclophilin H) [K09567; EC 5.2.1.8]
  107292643: pre-mRNA-processing factor 19 [K10599; EC 2.3.2.27]
  107292671: pre-mRNA-processing factor 19 [K10599; EC 2.3.2.27]
  SNRPB (107296127): small nuclear ribonucleoprotein-associated proteins B and B' [K11086]
  SNRPD1 (107293810): small nuclear ribonucleoprotein Sm D1 [K11087]
  SNRPD3 (107289812): small nuclear ribonucleoprotein Sm D3 [K11088]
  SNRPA (107285672): U1 small nuclear ribonucleoprotein A [K11091]
  SNRPA1 (107283874): U2 small nuclear ribonucleoprotein A' [K11092]
  SNRNP70 (107282408): U1 small nuclear ribonucleoprotein 70kDa [K11093]
  107297265: U1 small nuclear ribonucleoprotein 70kDa [K11093]
  SNRPB2 (107283178): U2 small nuclear ribonucleoprotein B'' [K11094]
  SNRPD2 (107291971): small nuclear ribonucleoprotein Sm D2 isoform X1 [K11096]
  SNRPE (107302986): small nuclear ribonucleoprotein E [K11097]
  SNRPF (107284560): small nuclear ribonucleoprotein F [K11098]
  SNRPG (107283260): small nuclear ribonucleoprotein G [K11099]
  SART1 (107293807): U4/U6.U5 tri-snRNP-associated protein 1 [K11984]
  LSM2 (107296257): U6 snRNA-associated Sm-like protein LSm2 [K12621]
  LSM4 (107282280): U6 snRNA-associated Sm-like protein LSm4 [K12623]
  LSM5 (107283795): U6 snRNA-associated Sm-like protein LSm5 [K12624]
  LSM6 (107286202): U6 snRNA-associated Sm-like protein LSm6 [K12625]
  LSM7 (107293613): U6 snRNA-associated Sm-like protein LSm7 [K12626]
  LSM8 (107285377): U6 snRNA-associated Sm-like protein LSm8 [K12627]
  PRPF4 (107302799): U4/U6 small nuclear ribonucleoprotein PRP4 [K12662]
  PPIL1 (107302555): peptidyl-prolyl cis-trans isomerase-like 1 [K12733; EC 5.2.1.8]
  HNRNPA3 (107286579): heterogeneous nuclear ribonucleoprotein A1/A3 [K12741]
  HNRNPA1 (107289492): heterogeneous nuclear ribonucleoprotein A1/A3 [K12741]
  DDX46 (107295005): ATP-dependent RNA helicase DDX46/PRP5 [K12811; EC 5.6.2.7]
  DDX39B (107298255): ATP-dependent RNA helicase UAP56/SUB2 [K12812; EC 5.6.2.7]
  DHX16 (107297733): pre-mRNA-splicing factor ATP-dependent RNA helicase DHX16 [K12813; EC 5.6.2.6]
  DHX38 (107283527): pre-mRNA-splicing factor ATP-dependent RNA helicase DHX38/PRP16 [K12815; EC 5.6.2.6]
  107297972: pre-mRNA-processing factor 17 [K12816]
  PRPF18 (107297069): pre-mRNA-splicing factor 18 [K12817]
  DHX8 (107302409): ATP-dependent RNA helicase DHX8/PRP22 [K12818; EC 5.6.2.6]
  SLU7 (107286874): pre-mRNA-processing factor SLU7 [K12819]
  DHX15 (107298625): pre-mRNA-splicing factor ATP-dependent RNA helicase DHX15/PRP43 [K12820; EC 5.6.2.6]
  PRPF40B (107286387): pre-mRNA-processing factor 40 [K12821]
  PRPF40A (107291323): pre-mRNA-processing factor 40 [K12821]
  107294172: RNA-binding protein 25 [K12822]
  DDX5 (107284850): ATP-dependent RNA helicase DDX5/DBP2 [K12823; EC 5.6.2.7]
  TCERG1 (107291974): transcription elongation regulator 1 [K12824]
  SF3A1 (107288781): splicing factor 3A subunit 1 [K12825]
  SF3A2 (107282303): splicing factor 3A subunit 2 [K12826]
  SF3A3 (107283727): splicing factor 3A subunit 3 [K12827]
  SF3B1 (107284912): splicing factor 3B subunit 1 isoform X1 [K12828]
  SF3B2 (107302628): splicing factor 3B subunit 2 [K12829]
  SF3B3 (107284171): splicing factor 3B subunit 3 [K12830]
  SF3B4 (107289945): splicing factor 3B subunit 4 [K12831]
  SF3B5 (107298553): splicing factor 3B subunit 5 [K12832]
  107301155: splicing factor 3B subunit 5 [K12832]
  SF3B6 (107293403): pre-mRNA branch site protein p14 [K12833]
  PHF5A (107285420): PHD finger-like domain-containing protein 5A [K12834]
  DDX42 (107282422): ATP-dependent RNA helicase DDX42 [K12835; EC 5.6.2.7]
  107295080: splicing factor U2AF 35 kDa subunit [K12836]
  PUF60 (107288490): poly(U)-binding-splicing factor PUF60 [K12838]
  SMNDC1 (107290001): survival of motor neuron-related-splicing factor 30 [K12839]
  RBM17 (107298407): splicing factor 45 [K12840]
  CHERP (107282215): calcium homeostasis endoplasmic reticulum protein [K12841]
  U2SURP (107292760): U2-associated protein SR140 [K12842]
  PRPF3 (107289927): U4/U6 small nuclear ribonucleoprotein PRP3 [K12843]
  PRPF31 (107283094): U4/U6 small nuclear ribonucleoprotein PRP31 [K12844]
  107294428: U4/U6 small nuclear ribonucleoprotein PRP31 [K12844]
  SNU13 (107285352): U4/U6 small nuclear ribonucleoprotein SNU13 [K12845]
  107301260: U4/U6 small nuclear ribonucleoprotein SNU13 [K12845]
  SNRNP27 (107283258): U4/U6.U5 tri-snRNP-associated protein 3 [K12846]
  USP39 (107283240): U4/U6.U5 tri-snRNP-associated protein 2 [K12847]
  ZMAT2 (107283670): U4/U6.U5 tri-snRNP component SNU23 [K12848]
  PRPF38A (107283050): pre-mRNA-splicing factor 38A [K12849]
  PRPF38B (107294744): pre-mRNA-splicing factor 38B [K12850]
  EFTUD2 (107286278): 116 kDa U5 small nuclear ribonucleoprotein component [K12852]
  SNRNP200 (107283593): pre-mRNA-splicing helicase BRR2 [K12854; EC 5.6.2.6]
  PRPF6 (107297997): pre-mRNA-processing factor 6 [K12855]
  PRPF8 (107289568): pre-mRNA-processing factor 8 [K12856]
  SNRNP40 (107293053): Prp8 binding protein [K12857]
  DDX23 (107285673): ATP-dependent RNA helicase DDX23/PRP28 [K12858; EC 5.6.2.7]
  TXNL4A (107297494): U5 snRNP protein, DIM1 family [K12859]
  CDC5L (107291679): pre-mRNA-splicing factor CDC5/CEF1 [K12860]
  BCAS2 (107284048): pre-mRNA-splicing factor SPF27 [K12861]
  PLRG1 (107290648): pleiotropic regulator 1 [K12862]
  CWC15 (107294612): protein CWC15 [K12863]
  CTNNBL1 (107299906): beta-catenin-like protein 1 [K12864]
  PQBP1 (107286562): polyglutamine-binding protein 1 [K12865]
  WBP11 (107286132): WW domain-binding protein 11 [K12866]
  XAB2 (107296162): pre-mRNA-splicing factor SYF1 [K12867]
  107296607: pre-mRNA-splicing factor SYF1 [K12867]
  SYF2 (107293116): pre-mRNA-splicing factor SYF2 [K12868]
  CRNKL1 (107297805): crooked neck-like protein 1 [K12869]
  107293666: pre-mRNA-splicing factor ISY1 [K12870]
  ISY1 (107293783): pre-mRNA-splicing factor ISY1 [K12870]
  CCDC12 (107286017): coiled-coil domain-containing protein 12 [K12871]
  RBM22 (107300003): pre-mRNA-splicing factor RBM22/SLT11 [K12872]
  BUD31 (107298694): bud site selection protein 31 [K12873]
  AQR (107285395): intron-binding protein aquarius [K12874]
  ACIN1 (107294114): apoptotic chromatin condensation inducer in the nucleus [K12875]
  RBM8A (107296028): RNA-binding protein 8A [K12876]
  MAGOH (107283041): protein mago nashi [K12877]
  THOC1 (107285296): THO complex subunit 1 [K12878]
  THOC2 (107297410): THO complex subunit 2 [K12879]
  THOC3 (107292449): THO complex subunit 3 [K12880]
  107300899: THO complex subunit 3 [K12880]
  ALYREF (107295823): THO complex subunit 4 [K12881]
  NCBP2 (107303282): nuclear cap-binding protein subunit 2 [K12883]
  107287608: heterogeneous nuclear ribonucleoprotein C1/C2 [K12884]
  RBMX (107303264): heterogeneous nuclear ribonucleoprotein G [K12885]
  HNRNPK (107298594): heterogeneous nuclear ribonucleoprotein K [K12886]
  HNRNPM (107297619): heterogeneous nuclear ribonucleoprotein M [K12887]
  HNRNPU (107286734): heterogeneous nuclear ribonucleoprotein U [K12888]
  107299472: serine/arginine-rich splicing factor 1 [K12890]
  SRSF2 (107300815): serine/arginine-rich splicing factor 2 [K12891]
  SRSF3 (107287055): serine/arginine-rich splicing factor 3 [K12892]
  107285833: serine/arginine-rich splicing factor 5 [K12893]
  SRSF4 (107286030): serine/arginine-rich splicing factor 4 [K12893]
  SRSF5 (107291069): serine/arginine-rich splicing factor 5 isoform X1 [K12893]
  SRSF6 (107296397): serine/arginine-rich splicing factor 6 [K12893]
  SRSF7 (107291906): serine/arginine-rich splicing factor 7 isoform X1 [K12896]
  TRA2A (107282757): transformer-2 protein homolog alpha isoform X2 [K12897]
  TRA2B (107285881): transformer-2 protein homolog beta isoform X1 [K12897]
  107295098: transformer-2 protein homolog alpha isoform X1 [K12897]
  SRSF10 (107290748): serine\/arginine-rich splicing factor 10 isoform X1 [K12900]
  EIF4A3 (107284079): ATP-dependent RNA helicase [K13025; EC 5.6.2.7]
  SF1 (107293230): splicing factor 1 [K13095]
  FUS (107294321): RNA-binding protein FUS [K13098]
  107296285: RNA-binding protein FUS [K13098]
  GPKOW (107292013): G patch domain and KOW motifs-containing protein [K13101]
  BUD13 (107284763): pre-mRNA-splicing factor CWC26 [K13106]
  RBMX2 (107291587): RNA-binding motif protein, X-linked 2 [K13107]
  SNIP1 (107283690): smad nuclear-interacting protein 1 [K13108]
  THOC5 (107288784): THO complex subunit 5 [K13174]
  THOC6 (107282717): THO complex subunit 6 [K13175]
  107297566: THO complex subunit 6 [K13175]
  THOC7 (107290517): THO complex subunit 7 [K13176]
  114922986: U1 spliceosomal RNA [K14276]
  114922275: U2 spliceosomal RNA [K14277]
  114923767: U5 spliceosomal RNA [K14279]
  114922362: U6 spliceosomal RNA [K14280]
  114922665: U6 spliceosomal RNA [K14280]
  CASC3 (107303080): protein CASC3 [K14323]
  SRSF9 (107293458): serine/arginine-rich splicing factor 9 [K21123]
  CWC25 (107286405): pre-mRNA-splicing factor CWC25 [K28450]
  YJU2 (107300632): splicing factor YJU2 [K28527]
